Non-homologous end-joining - Pseudarthrobacter chlorophenolicus
KEGG pathway ach03450
Organism: Pseudarthrobacter chlorophenolicus (Prokaryotes > Bacteria > Actinomycetota > Pseudarthrobacter)
The steps and any description are KEGG's general ones. This genome's genes are matched to them by orthology.
Class: Genetic Information Processing > Replication and repair

Nonhomologous end joining (NHEJ) eliminates DNA double-strand breaks (DSBs) by direct ligation. NHEJ involves binding of the KU heterodimer to double-stranded DNA ends, recruitment of DNA-PKcs (MRX complex in yeast), processing of ends, and recruitment of the DNA ligase IV (LIG4)-XRCC4 complex, which brings about ligation. A recent study shows that bacteria accomplish NHEJ using just two proteins (Ku and DNA ligase), whereas eukaryotes require many factors. NHEJ repairs DSBs at all stages of the cell cycle, bringing about the ligation of two DNA DSBs without the need for sequence homology, and so is error-prone.

Genes
* Achl_0521: Ku protein [K10979]
* Achl_0520: DNA polymerase LigD, ligase domain protein [K01971; EC 6.5.1.1]
* Achl_3206: DNA polymerase LigD, polymerase domain protein [K01971; EC 6.5.1.1]
